Organism: Mycolicibacterium chubuense. Proteins placed by automatic annotation (unreviewed entries).

Sub-pathway: alpha-ribazole from 5,6-dimethylbenzimidazole
Step 1 of 2: nicotinate-nucleotide--dimethylbenzimidazole phosphoribosyltransferase (EC 2.4.2.21). Genes: cobT (MCHUDSM44219_03152, A0A0J6W2H5)
  5,6-dimethylbenzimidazole + nicotinate beta-D-ribonucleotide = alpha-ribazole 5'-phosphate + nicotinate + H(+) [RHEA:11196]

Pathway: alpha-ribazole biosynthesis (nucleoside biosynthesis) in Mycolicibacterium chubuense.
